A KEGG organism pathway
Organism: Halarcobacter anaerophilus (Prokaryotes > Bacteria > Campylobacterota > Halarcobacter)
Genes are placed on KEGG's reference pathway by orthology. The organism may not use every step.

[Reaction sequence 1]
(1) Oxaloacetate + Acetyl-CoA <=> Citrate. Citrate + CoA <=> Acetyl-CoA + H2O + Oxaloacetate (R00351, EC 2.3.3.1, 2.3.3.5). Catalysed by citrate synthase: gltA (AANAER_2534); 2-methylcitrate synthase: prpC (AANAER_2573).
(2) Citrate <=> Isocitrate. Citrate <=> cis-Aconitate + H2O (R01325, EC 4.2.1.3). Catalysed by aconitate hydratase 2 / 2-methylisocitrate dehydratase: acnB (AANAER_1106); aconitate hydratase A / 2-methylisocitrate dehydratase: acnA (AANAER_1787). Then: Isocitrate <=> cis-Aconitate + H2O (R01900, EC 4.2.1.3). Catalysed by aconitate hydratase 2 / 2-methylisocitrate dehydratase: acnB; aconitate hydratase A / 2-methylisocitrate dehydratase: acnA. Alternatively: Citrate <=> Isocitrate (R01324, EC 4.2.1.3). Catalysed by aconitate hydratase 2 / 2-methylisocitrate dehydratase: acnB; aconitate hydratase A / 2-methylisocitrate dehydratase: acnA.
(3) Isocitrate => 2-Oxoglutarate. Isocitrate + NADP+ <=> Oxalosuccinate + NADPH + H+ (R01899, EC 1.1.1.42). Catalysed by isocitrate dehydrogenase: icd (AANAER_1734). Then: Oxalosuccinate <=> 2-Oxoglutarate + CO2 (R00268, EC 1.1.1.42). Catalysed by isocitrate dehydrogenase: icd. Alternatively: Isocitrate + NADP+ <=> 2-Oxoglutarate + CO2 + NADPH + H+ (R00267, EC 1.1.1.42). Catalysed by isocitrate dehydrogenase: icd.

[Reaction sequence 2]
(1) Pyruvate + Thiamin diphosphate => 2-(alpha-Hydroxyethyl)thiamine diphosphate. Pyruvate + Thiamin diphosphate <=> 2-(alpha-Hydroxyethyl)thiamine diphosphate + CO2 (R00014, EC 1.2.4.1). Catalysed by pyruvate dehydrogenase E1 component: aceE (AANAER_1381).
(2) 2-(alpha-Hydroxyethyl)thiamine diphosphate + Enzyme N6-(lipoyl)lysine <=> [Dihydrolipoyllysine-residue acetyltransferase] S-acetyldihydrolipoyllysine + Thiamin diphosphate (R03270, EC 1.2.4.1). Catalysed by pyruvate dehydrogenase E1 component: aceE.
(3) [Dihydrolipoyllysine-residue acetyltransferase] S-acetyldihydrolipoyllysine <=> Acetyl-CoA + Enzyme N6-(dihydrolipoyl)lysine. Acetyl-CoA + Enzyme N6-(dihydrolipoyl)lysine <=> CoA + [Dihydrolipoyllysine-residue acetyltransferase] S-acetyldihydrolipoyllysine (R02569, EC 2.3.1.12). Catalysed by pyruvate dehydrogenase E2 component (dihydrolipoyllysine-residue acetyltransferase): aceF (AANAER_1382).
  Alternative to steps 1-3: Pyruvate => Acetyl-CoA. Pyruvate + CoA + NAD+ <=> Acetyl-CoA + CO2 + NADH + H+ (R00209, EC 1.2.1.104). Catalysed by pyruvate dehydrogenase E1 component: aceE; dihydrolipoyl dehydrogenase: lpdA (AANAER_1383), gcvL (AANAER_2977); pyruvate dehydrogenase E2 component (dihydrolipoyllysine-residue acetyltransferase): aceF. Alternatively: 2 Reduced ferredoxin + Acetyl-CoA + CO2 + 2 H+ <=> 2 Oxidized ferredoxin + Pyruvate + CoA (R01196, EC 1.2.7.1, 1.2.7.11). Catalysed by pyruvate ferredoxin oxidoreductase alpha subunit: porA (AANAER_0265); pyruvate ferredoxin oxidoreductase beta subunit: porB (AANAER_0264); pyruvate ferredoxin oxidoreductase delta subunit: porD (AANAER_0266); pyruvate ferredoxin oxidoreductase gamma subunit: porG (AANAER_0267); 2-oxoglutarate/2-oxoacid ferredoxin oxidoreductase subunit alpha: oorA (AANAER_1936); 2-oxoglutarate/2-oxoacid ferredoxin oxidoreductase subunit beta: oorB (AANAER_1937); pyruvate-ferredoxin/flavodoxin oxidoreductase: por (AANAER_0268). Alternatively: Pyruvate + CoA + Oxidized flavodoxin <=> Acetyl-CoA + CO2 + Reduced flavodoxin (R10866, EC 1.2.8.1). Catalysed by pyruvate-ferredoxin/flavodoxin oxidoreductase: por; pyruvate synthase (flavodoxin) subunit B: porB; pyruvate synthase (flavodoxin) subunit C: porG; pyruvate synthase (flavodoxin) subunit D: porD.
(4) Enzyme N6-(dihydrolipoyl)lysine <=> Enzyme N6-(lipoyl)lysine. Enzyme N6-(dihydrolipoyl)lysine + NAD+ <=> Enzyme N6-(lipoyl)lysine + NADH + H+ (R07618, EC 1.8.1.4). Catalysed by dihydrolipoyl dehydrogenase: lpdA, gcvL.

[Reaction sequence 3 (genes listed for only part of it)]
(1) Acetyl-CoA + Oxaloacetate <=> Citrate. Reaction R00351 (gltA, prpC), as in step 1 of reaction sequence 1.
(2) Citrate <=> Isocitrate. Reaction R01325 (acnB, acnA), as in step 2 of reaction sequence 1. Then: Reaction R01900 (acnB, acnA), as in step 2 of reaction sequence 1. Alternatively: Reaction R01324 (acnB, acnA), as in step 2 of reaction sequence 1.
(3) Isocitrate => 2-Oxoglutarate. Reaction R01899 (icd), as in step 3 of reaction sequence 1. Then: Reaction R00268 (icd), as in step 3 of reaction sequence 1. Alternatively: Reaction R00267 (icd), as in step 3 of reaction sequence 1.
(4) 2-Oxoglutarate + Enzyme N6-(lipoyl)lysine => [Dihydrolipoyllysine-residue succinyltransferase] S-succinyldihydrolipoyllysine. Reaction R00621 then R03316 or R01700. No gene is listed for this step.
(5) [Dihydrolipoyllysine-residue succinyltransferase] S-succinyldihydrolipoyllysine <=> Succinyl-CoA + Enzyme N6-(dihydrolipoyl)lysine. Reaction R02570. No gene is listed for this step.
(6) Enzyme N6-(dihydrolipoyl)lysine <=> Enzyme N6-(lipoyl)lysine. Reaction R07618 (lpdA, gcvL), as in step 4 of reaction sequence 2.
  Alternative to steps 4-5: 2-Oxoglutarate <=> Succinyl-CoA. 2 Reduced ferredoxin + Succinyl-CoA + CO2 + 2 H+ <=> 2 Oxidized ferredoxin + 2-Oxoglutarate + CoA (R01197, EC 1.2.7.11, 1.2.7.3). Catalysed by 2-oxoglutarate/2-oxoacid ferredoxin oxidoreductase subunit alpha: oorA; 2-oxoglutarate/2-oxoacid ferredoxin oxidoreductase subunit beta: oorB; 2-oxoglutarate ferredoxin oxidoreductase subunit delta: oorD (AANAER_1935); 2-oxoglutarate ferredoxin oxidoreductase subunit gamma: oorC (AANAER_1938).
(7) Succinyl-CoA <=> Succinate. ATP + Succinate + CoA <=> ADP + Orthophosphate + Succinyl-CoA (R00405, EC 6.2.1.5). Catalysed by succinyl-CoA synthetase alpha subunit: sucD (AANAER_2551); succinyl-CoA synthetase beta subunit: sucC (AANAER_2550).
(8) Succinate <=> Fumarate. Quinone + Succinate <=> Hydroquinone + Fumarate (R02164, EC 1.3.5.1). Catalysed by succinate dehydrogenase flavoprotein subunit: frdA1 (AANAER_0394), frdA2 (AANAER_2544); succinate dehydrogenase iron-sulfur subunit: frdB1 (AANAER_0393), frdB2 (AANAER_2545); succinate dehydrogenase subunit C: frdC1 (AANAER_0395), frdC2 (AANAER_2543).
(9) Fumarate <=> (S)-Malate. (S)-Malate <=> Fumarate + H2O (R01082, EC 4.2.1.2). Catalysed by fumarate hydratase, class I: fumA1 (AANAER_0392), fumA2 (AANAER_1364); fumarate hydratase, class II: fumC (AANAER_1363).
(10) (S)-Malate => Oxaloacetate. (S)-Malate + NAD+ <=> Oxaloacetate + NADH + H+ (R00342, EC 1.1.1.37). Catalysed by malate dehydrogenase: mdh1 (AANAER_1253), mdh2 (AANAER_1735). Alternatively: (S)-Malate + Quinone <=> Oxaloacetate + Hydroquinone (R00361, EC 1.1.5.4). Catalysed by malate dehydrogenase (quinone): mqo (AANAER_0713).

[Further reactions]
  Oxaloacetate => Phosphoenolpyruvate. ATP + Oxaloacetate <=> ADP + Phosphoenolpyruvate + CO2 (R00341, EC 4.1.1.49). Catalysed by phosphoenolpyruvate carboxykinase (ATP): pckA (AANAER_1539).
  Pyruvate => Oxaloacetate. ATP + Pyruvate + HCO3- <=> ADP + Orthophosphate + Oxaloacetate (R00344, EC 6.4.1.1). Catalysed by pyruvate carboxylase subunit A: pycA (AANAER_0538); pyruvate carboxylase subunit B: oadA (AANAER_1541).

Name of this pathway: Citrate cycle (TCA cycle) - Halarcobacter anaerophilus
KEGG pathway aana00020
Class: Metabolism > Carbohydrate metabolism

[Modules complete in this genome]
  Citrate cycle, first carbon oxidation, oxaloacetate => 2-oxoglutarate (M00010)
  Gluconeogenesis, oxaloacetate => fructose-6P (M00003)
  Pyruvate oxidation, pyruvate => acetyl-CoA (M00307)
